Molybdopterin biosynthesis in Phycicoccus duodecadis

Class: Cofactor biosynthesis. Proteins placed by automatic annotation (unreviewed entries).

Member: molybdopterin molybdotransferase (EC 2.10.1.1). Genes: ATL31_2341 (A0A2N3YKW1)
  adenylyl-molybdopterin + molybdate = Mo-molybdopterin + AMP + H(+) [RHEA:35047]
Member: GTP 3',8-cyclase (EC 4.1.99.22). Genes: moaA (ATL31_0070, A0A2N3YEK6)
  GTP + AH2 + S-adenosyl-L-methionine = (8S)-3',8-cyclo-7,8-dihydroguanosine 5'-triphosphate + 5'-deoxyadenosine + L-methionine + A + H(+) [RHEA:49576]
Member: cyclic pyranopterin monophosphate synthase (EC 4.6.1.17). Genes: moaC (ATL31_2340, A0A2N3YKV5)
  (8S)-3',8-cyclo-7,8-dihydroguanosine 5'-triphosphate = cyclic pyranopterin phosphate + diphosphate [RHEA:49580]
Other members. Genes: ATL31_2339 (A0A2N3YKX3)
